Organism: Enhydra lutris kenyoni. Proteins placed by automatic annotation (unreviewed entries).

Sub-pathway: hypotaurine from L-cysteine
Step 1 of 2: cysteine dioxygenase (EC 1.13.11.20). Genes: LOC111158895 (A0A2Y9KSF2)
  L-cysteine + O2 = 3-sulfino-L-alanine + H(+) [RHEA:20441]

Pathway: taurine biosynthesis (organosulfur biosynthesis) in Enhydra lutris kenyoni.
